Pentose and glucuronate interconversions in Streptococcus thoraltensis DSM 12221
Subsystem of AGORA2 Streptococcus thoraltensis DSM 12221, a genome-scale metabolic model of Streptococcus thoraltensis DSM 12221, version 2.01. It holds 11 reactions and 16 genes.

reaction | equation | compartment | EC | gene rule | PMID
L-arabinitol:NADP oxidoreductase | L-arabinitol + Nicotinamide adenine dinucleotide phosphate ⇌ L-arabinose + proton + Nicotinamide adenine dinucleotide phosphate - reduced | cytosol | 1.1.1.21 | g.29709.CDS.416 | -
L-arabinose isomerase | L-arabinose ⇌ L-Ribulose | cytosol | 5.3.1.4 | g.29709.CDS.1417 or g.29709.CDS.1268 | -
glucuronate isomerase (D-glucuronate) | D-glucuronate ⇌ D-Fructuronate | cytosol | 5.3.1.12 | g.29709.CDS.498 | -
Mannonate oxidoreductase | D-Mannonate + Nicotinamide adenine dinucleotide ⇌ D-Fructuronate + proton + Nicotinamide adenine dinucleotide - reduced | cytosol | 1.1.1.57 | g.29709.CDS.741 | -
glucuronate isomerase (D-galacturonate) | D-Galacturonate ⇌ D-Tagaturonate | cytosol | 5.3.1.12 | g.29709.CDS.498 | -
D-mannonate hydrolyase | D-Mannonate → 2-Dehydro-3-deoxy-D-gluconate + Water | cytosol | 4.2.1.8 | g.29709.CDS.626 | -
2-dehydro-3-deoxygluconokinase | 2-Dehydro-3-deoxy-D-gluconate + ATP → 2-Dehydro-3-deoxy-D-gluconate 6-phosphate + ADP + proton | cytosol | 2.7.1.178, 2.7.1.45 | 1123318.3.peg.1629 or 1123318.3.peg.673 | -
L-ribulose-5-phosphate 3-epimerase | L-Ribulose 5-phosphate ⇌ L-Xylulose 5-phosphate | cytosol | 5.1.3.22, 5.-.-.- | 1123318.3.1839_38.peg or 1123318.3.1932_38.peg | -
L-ribulose-phosphate 4-epimerase | L-Ribulose 5-phosphate ⇌ D-xylulose 5-phosphate(2-) | cytosol | 5.1.3.4 | g.29709.CDS.1451 or g.29709.CDS.1992 | -
Rhamnulose-1-phosphate aldolase (xylulose-1-phosphate) | L-Xylulose 1-phosphate → Dihydroxyacetone phosphate + glycolaldehyde | cytosol | 4.1.2.19 | g.29709.CDS.1691 or g.29709.CDS.1767 | -
xylose isomerase | aldehydo-D-xylose ⇌ D-xylulose | cytosol | 5.3.1.5 | g.29709.CDS.1299 or g.29709.CDS.1684 | -

Genes: g.29709.CDS.416, g.29709.CDS.1417, g.29709.CDS.1268, 1123318.3.peg.1629, 1123318.3.peg.673, g.29709.CDS.498, g.29709.CDS.741, g.29709.CDS.626, 1123318.3.1839_38.peg, 1123318.3.1932_38.peg, g.29709.CDS.1451, g.29709.CDS.1992, g.29709.CDS.1691, g.29709.CDS.1767, g.29709.CDS.1299, g.29709.CDS.1684